Lipids in Bacillus ginsengihumi J57
Subsystem of EMBL GEMs Bacillus ginsengihumi J57, a genome-scale metabolic model of Bacillus ginsengihumi J57. It holds 6 reactions and 7 genes.
The model file names no subsystems; reactions are grouped by the subsystem or pathway that their identifiers have in BiGG, VMH, KEGG or MetaCyc, so a group may be only a fragment of its pathway.

- Acetyl-CoA + Decanoyl CoA ⇌ 3-Oxododecanoyl-CoA + CoA in the cytosol. Acetyl CoA C acyltransferase  decanoyl CoA (EC 2.3.1.16), encoded by G4D61_RS04690.
- Acetyl-CoA + Dodecanoyl CoA n C120CoA ⇌ 3-Oxotetradecanoyl-CoA + CoA in the cytosol. Acetyl CoA C acyltransferase  dodecanoyl CoA, encoded by G4D61_RS04690.
- O2 + 2 2-Methylbutanoyl-CoA → 2 H2O + 2 Trans-2-Methylbut-2-enoyl-CoA in the cytosol. Acyl CoA dehydrogenase  2 methylbutnoyl CoA (EC 1.3.99.2), encoded by G4D61_RS16895 or G4D61_RS04695 or G4D61_RS04035.
- NAD+ + Decanoyl CoA ⇌ Trans-Dec-2-enoyl-CoA + H+ + NADH in the cytosol. Acyl CoA dehydrogenase  decanoyl CoA (EC 1.1.1, 1.3.99.3), encoded by WP_025727625.1 or G4D61_RS03845.
- NAD+ + Dodecanoyl CoA n C120CoA ⇌ H+ + NADH + Trans Dodec 2 enoyl CoA in the cytosol. Acyl CoA dehydrogenase  dodecanoyl CoA, encoded by WP_025727625.1 or G4D61_RS03845.
- NAD+ + 3-Hydroxy-2-methylpropanoate → H+ + NADH + S Methylmalonate semialdehyde in the cytosol. 3 hydroxyacyl CoA dehydrogenase, encoded by G4D61_RS04685.

Genes: G4D61_RS04690, G4D61_RS16895, G4D61_RS04695, G4D61_RS04035, WP_025727625.1, G4D61_RS03845, G4D61_RS04685